Organism: Roseivivax isoporae LMG 25204. Proteins placed by automatic annotation (unreviewed entries).

Sub-pathway: L-glutamate 5-semialdehyde from L-glutamate
Step 1 of 2: glutamate 5-kinase (EC 2.7.2.11). Genes: proB (RISW2_13570, X7F3U2)
  L-glutamate + ATP = L-glutamyl 5-phosphate + ADP [RHEA:14877]
Step 2 of 2: glutamate-5-semialdehyde dehydrogenase (EC 1.2.1.41). Genes: proA (RISW2_13565, X7F656)
  L-glutamate 5-semialdehyde + phosphate + NADP(+) = L-glutamyl 5-phosphate + NADPH + H(+) [RHEA:19541]

Sub-pathway: L-proline from L-glutamate 5-semialdehyde
Step 1 of 1: pyrroline-5-carboxylate reductase (EC 1.5.1.2). Genes: proC (RISW2_18385, X7FB77)
  L-proline + NADP(+) = (S)-1-pyrroline-5-carboxylate + NADPH + 2 H(+) [RHEA:14109]
  L-proline + NAD(+) = (S)-1-pyrroline-5-carboxylate + NADH + 2 H(+) [RHEA:14105]

Pathway: L-proline biosynthesis (amino-acid biosynthesis) in Roseivivax isoporae LMG 25204.
